A KEGG organism pathway
Organism: Clavispora lusitaniae CBS 6936 (Eukaryotes > Fungi > Ascomycetes > Pichiomycetes)
Genes are placed on KEGG's reference pathway by orthology. The organism may not use every step.

[Interactions and regulation (reference wiring, genes placed by orthology)]
* A9F13_04g02310 [PAN2] binds A9F13_06g00286 [PAN3].
* A9F13_01g00759 [PABPC] activates A9F13_06g00286 [PAN3] by binding.
* A9F13_01g00759 [PABPC] activates A9F13_09g00759 [CNOT7_8].

[Genes]
* A9F13_04g02376: putative 5'-(N(7)-methyl 5'-triphosphoguanosine)-(mRNA) diphosphatase [K12584; EC 3.6.1.59]
* A9F13_10g02200: putative exosome non-catalytic core subunit [K07573]
* A9F13_10g00847: putative exosome non-catalytic core subunit [K03679]
* A9F13_06g02574: putative exosome non-catalytic core subunit [K03681]
* A9F13_01g06039: putative exosome non-catalytic core subunit [K12586]
* A9F13_02g00627: putative exosome non-catalytic core subunit [K12587]
* A9F13_01g02717: putative exosome non-catalytic core subunit [K12589]
* A9F13_03g02167: putative exosome non-catalytic core subunit [K11600]
* A9F13_02g02376: putative exosome non-catalytic core subunit [K12590]
* A9F13_15g01034: putative exosome non-catalytic core subunit [K03678]
* A9F13_15g01210: putative exosome nuclease subunit [K12591; EC 3.1.13.-]
* A9F13_05g00781: putative exosome complex protein [K12592]
* A9F13_02g00869: putative non-canonical poly(A) polymerase [K03514; EC 2.7.7.19]
* A9F13_15g00858: putative TRAMP complex RNA-binding subunit [K12597]
* A9F13_18g00825: putative ATP-dependent RNA helicase [K12598; EC 5.6.2.6]
* A9F13_26g00627: putative SKI complex RNA helicase subunit [K12599; EC 5.6.2.6]
* A9F13_09g00825: putative sKI complex subunit tetratricopeptide repeat protein [K12600]
* A9F13_07g00638: putative SKI complex subunit WD repeat protein [K12601]
* A9F13_06g01111: putative glucose-repressible alcohol dehydrogenase transcriptional effector [K12603; EC 3.1.13.4]
* A9F13_06g01122: putative glucose-repressible alcohol dehydrogenase transcriptional effector [K12603; EC 3.1.13.4]
* A9F13_03g00275: putative CCR4-NOT core subunit [K12604]
* A9F13_04g03949: putative CCR4-NOT core subunit [K12605]
* A9F13_05g00979: putative CCR4-NOT core subunit [K12580]
* A9F13_20g01012: putative general negative regulator of transcription subunit [K12580]
* A9F13_01g01672: putative ubiquitin-protein ligase subunit [K10643; EC 2.3.2.27]
* A9F13_09g00759: putative CCR4-NOT core DEDD family RNase subunit [K12581]
* A9F13_01g09262: hypothetical protein [K12606]
* A9F13_09g01892: putative ATP-binding cassette family ATPase [K12608]
* A9F13_02g01298: hypothetical protein [K12609]
* A9F13_10g02398: hypothetical protein [K12609]
* A9F13_01g00759: putative polyadenylate-binding protein [K13126]
* A9F13_04g02310: putative poly(A)-specific ribonuclease subunit [K12571; EC 3.1.13.4]
* A9F13_06g00286: putative PAB-dependent poly(A)-specific ribonuclease subunit [K12572]
* A9F13_02g00946: putative mRNA-decapping enzyme subunit [K12612]
* A9F13_26g00682: putative decapping enzyme complex catalytic subunit [K12613; EC 3.6.1.62]
* A9F13_01g00286: putative ATP-dependent RNA helicase [K12614; EC 5.6.2.7]
* A9F13_19g00473: putative enhancer of mRNA-decapping protein [K12615]
* A9F13_07g03080: putative DNA topoisomerase 2-associated protein [K12617]
* A9F13_19g00242: putative chromatin-binding exonuclease [K12618; EC 3.1.13.-]
* A9F13_01g01562: putative 5'-3' exoribonuclease 2 [K12619; EC 3.1.13.-]
* A9F13_20g00099: hypothetical protein [K12620]
* A9F13_05g03256: hypothetical protein [K12621]
* A9F13_06g03333: putative U4/U6-U5 snRNP complex subunit [K12622]
* A9F13_01g05093: putative u6 snRNA complex subunit [K12623]
* A9F13_05g02794: putative RNA-binding protein [K12624]
* A9F13_07g02211: putative U6 snRNA-associated Sm-like protein [K12625]
* A9F13_03g00561: hypothetical protein [K12626]
* A9F13_10g00209: putative U4/U6-U5 snRNP complex subunit [K12627]
* A9F13_01g02321: putative enolase [K01689; EC 4.2.1.11]
* A9F13_09g00352: putative ATP-dependent 6-phosphofructokinase [K00850; EC 2.7.1.11]
* A9F13_21g00594: putative ATP-dependent 6-phosphofructokinase [K00850; EC 2.7.1.11]
* A9F13_01g02541: putative hsp70 family ATPase [K04043]
* A9F13_32g00077: putative heat shock protein [K04043]
* A9F13_15g00165: putative heat shock protein [K04077; EC 5.6.1.7]

Name of this pathway: RNA degradation - Clavispora lusitaniae CBS 6936
KEGG pathway clus03018
Class: Genetic Information Processing > Folding, sorting and degradation
